Cysteine and methionine metabolism in unclassified Lachnospiraceae (metagenomic species pangenome msp_0365)
Subsystem of Gut microbiome atlas model msp_0365, a genome-scale metabolic model of unclassified Lachnospiraceae (metagenomic species pangenome msp_0365). It holds 34 reactions.
The model file names no subsystems; reactions are grouped by the subsystem or pathway that their identifiers have in BiGG, VMH, KEGG or MetaCyc, so a group may be only a fragment of its pathway.

reaction | equation | compartment | EC | gene rule | PMID
rxn00143: S-Adenosyl-L-homocysteine homocysteinylribohydrolase | H2O + S-Adenosyl-homocysteine <=> Adenine + S-Ribosylhomocysteine | cytosol | 3.2.2.9 | - | -
rxn01021: Methylthioadenosine methylthioribohydrolase | H2O + 5-Methylthioadenosine <=> Adenine + 5-Methylthio-D-ribose | cytosol | 3.2.2.16, 3.2.2.9 | - | -
rxn01022: 5'-Methylthioadenosine:orthophosphate | Phosphate + H+ + 5-Methylthioadenosine <=> Adenine + methylthioribose-1-phosphate | cytosol | 2.4.2.28 | - | -
rxn03057: 5-Methylthio-5-deoxy-D-ribose-1-phosphate ketol-isomerase | methylthioribose-1-phosphate <=> methylthioribulose-1-phosphate | cytosol | 5.3.1.23 | - | -
rxn05104: S-Methyl-5-thio-D-ribulose-1-phosphate hydro-lyase | methylthioribulose-1-phosphate => H2O + 2,3-diketo5-methylthio-1-phosphopentane | cytosol | 4.2.1.109 | - | -
rxn05105: 2,3-diketo-5-methylthiopentyl-1-phosphate enolase | 2,3-diketo5-methylthio-1-phosphopentane <=> H+ + 2-Hydroxy-3-keto-5-methylthiopentenyl-1-phosphate | cytosol | 3.1.3.77 | - | -
rxn05106: 2-hydroxy-3-keto-5-methylthiopentenyl-1-phosphate phophatase | H2O + 2-Hydroxy-3-keto-5-methylthiopentenyl-1-phosphate => Phosphate + H+ + 1,2-dihydroxy-3-keto-5-methylthiopentene | cytosol | 3.1.3.77 | - | -
rxn05092: 1,2-dihydroxy-5-(methylthio)pent-1-en-3-one:oxygen oxidoreductase | O2 + 1,2-dihydroxy-3-keto-5-methylthiopentene => Formate + H+ + 4-methylthio 2-oxobutyrate | cytosol | 1.13.11.54 | - | -
rxn05108: 2-keto-4-methylthiobutyrate transamination | L-Glutamate + 4-methylthio 2-oxobutyrate <=> 2-Oxoglutarate + L-Methionine | cytosol | 2.6.1.5, 2.6.1.57 | - | -
rxn00647: L-Cysteine:2-oxoglutarate aminotransferase | 2-Oxoglutarate + L-Cysteine <=> L-Glutamate + Mercaptopyruvate | cytosol | 2.6.1.3, 2.6.1.1 | - | -
rxn01757: L-Cysteate:2-oxoglutarate aminotransferase | 2-Oxoglutarate + L-Cysteate <=> L-Glutamate + 3-Sulfopyruvate | cytosol | 2.6.1.1 | - | -
rxn01906: 3-Sulfino-L-alanine:2-oxoglutarate aminotransferase | L-Glutamate + 3-Sulfinopyruvate => 2-Oxoglutarate + 3-Sulfinoalanine | cytosol | 2.6.1.1 | - | -
rxn02228: 3-Mercaptolactate:NAD+ oxidoreductase | NADH + H+ + Mercaptopyruvate => NAD + 3-Mercaptolactate | cytosol | 1.1.1.27 | - | -
rxn00126: ATP:L-methione S-adenosyltransferase | H2O + ATP + L-Methionine <=> Phosphate + PPi + S-Adenosyl-L-methionine | cytosol | 2.5.1.6 | - | -
rxn00127: S-Adenosyl-L-methionine carboxy-lyase | S-Adenosyl-L-methionine + H+ => CO2 + S-Adenosylmethioninamine | cytosol | 4.1.1.50 | - | -
rxn01406: S-Adenosylmethioninamine:putrescine 3-aminopropyltransferase | Putrescine + S-Adenosylmethioninamine => H+ + 5-Methylthioadenosine + Spermidine | cytosol | 2.5.1.16 | - | -
rxn02061: S-Adenosylmethioninamine:putrescine 3-aminopropyltransferase | Spermidine + S-Adenosylmethioninamine => H+ + 5-Methylthioadenosine + Spermine | cytosol | 2.5.1.16, 2.5.1.22 | - | -
rxn00456: L-Methionine methanethiol-lyase (deaminating) | H2O + L-Methionine <=> NH3 + 2-Oxobutyrate + MTTL | cytosol | 4.4.1.11 | - | -
rxn00423: serine O-acetyltransferase | Acetyl-CoA + L-Serine => CoA + O-Acetyl-L-serine | cytosol | 2.3.1.30 | - | -
rxn00649: O3-Acetyl-L-serine acetate-lyase (adding hydrogen sulfide) | H2S + O-Acetyl-L-serine => Acetate + H+ + L-Cysteine | cytosol | 2.5.1.47, 2.5.1.65, 4.2.99.8 | - | -
rxn02302: O-Acetyl-L-homoserine succinate-lyase (adding cysteine) | L-Cysteine + O-Acetyl-L-homoserine <=> Acetate + Cystathionine | cytosol | 2.5.1.49, 4.2.99.9 | - | -
rxn00566: L-Cysteine L-homocysteine-lyase (deaminating) | H2O + L-Cysteine => NH3 + Pyruvate + H2S | cytosol | 4.1.99.1, 4.4.1.1, 4.4.1.8 | - | -
rxn01735: L-Cystine Lysteine-lyase (deaminating) | H2O + L-Cystine <=> NH3 + Pyruvate + Thiocysteine | cytosol | 4.4.1.1, 4.4.1.8 | - | -
rxn00952: O-Acetyl-L-homoserine acetate-lyase (adding methanethiol) | H2S + O-Acetyl-L-homoserine => Acetate + H+ + Homocysteine | cytosol | 2.5.1.49, 4.2.99.8, 4.2.99.10 | - | -
rxn00693: 5-Methyltetrahydrofolate:L-homocysteine S-methyltransferase | 5-Methyltetrahydrofolate + Homocysteine => L-Methionine + Tetrahydrofolate | cytosol | 2.1.1.13, 2.1.1.14 | - | -
rxn05957: O-Succinyl-L-homoserine succinate-lyase (adding cysteine) | H2S + O-Succinyl-L-homoserine => Succinate + H+ + Homocysteine | cytosol | 2.5.1.48, 4.2.99.9, 2.5.1.- | - | -
rxn00645: L-Cysteine:oxygen oxidoreductase | O2 + L-Cysteine => H+ + 3-Sulfinoalanine | cytosol | 1.13.11.20 | - | -
rxn00426: L-Serine hydro-lyase (deaminating) | L-Serine <=> H2O + Dehydroalanine | cytosol | 4.3.1.17 | - | -
rxn01303: Acetyl-CoA:L-homoserine O-acetyltransferase | Acetyl-CoA + L-Homoserine => CoA + O-Acetyl-L-homoserine | cytosol | 2.3.1.31 | - | -
rxn06078: O-Acetyl-L-homoserine acetate-lyase (adding methanethiol) | H2S2O3 + O-Acetyl-L-homoserine + trdrd => Acetate + Sulfite + Homocysteine + trdox | cytosol | 2.5.1.49 | - | -
rxn01304: Succinyl-CoA:L-homoserine O-succinyltransferase | Succinyl-CoA + L-Homoserine => CoA + O-Succinyl-L-homoserine | cytosol | 2.3.1.46 | - | -
rxn00740: O-Succinyl-L-homoserine succinate-lyase (adding cysteine) | H2O + O-Succinyl-L-homoserine => NH3 + Succinate + H+ + 2-Oxobutyrate | cytosol | 2.5.1.48, 4.2.99.9 | - | -
rxn01365: D-Cysteine sulfide-lyase (deaminating) | H2O + D-Cysteine => NH3 + Pyruvate + H2S | cytosol | 4.4.1.15 | - | -
rxn07450: L-cysteate bisulfite-lyase (deaminating) | H2O + L-Cysteate => NH3 + Pyruvate + Sulfite | cytosol | 4.4.1.25 | - | -